Organism: Zea mays CML228
Source: MaizeGDB_E2P2_CML228 E2P2 pathway table (computationally predicted pathway/genome database)

Reaction steps:
1. 4-aminobutanoate + pyruvate => succinate semialdehyde + L-alanine (EC 2.6.1.96)
   enzyme: 4-aminobutyrate--pyruvate transaminase, encoded by Zm00022ab030450, Zm00022ab071210, Zm00022ab173010, Zm00022ab195520, Zm00022ab437250, Zm00022ab457500
2. succinate semialdehyde + H2O + NAD+ => succinate + NADH + 2 H+ (EC 1.2.1.24)
   enzyme: succinate-semialdehyde dehydrogenase (NAD(+)), encoded by Zm00022ab184360, Zm00022ab209730, Zm00022ab236420

Genes (9): Zm00022ab030450, Zm00022ab071210, Zm00022ab173010, Zm00022ab195520, Zm00022ab437250, Zm00022ab457500, Zm00022ab184360, Zm00022ab209730, Zm00022ab236420

Pathway name: 4-aminobutanoate degradation IV

Identifier: PWY-6473
Synonyms: GABA metabolism during fruit ripening; 4-aminobutyrate degradation IV; 4-aminobutanoic acid degradation IV
Pathway class: 4-Aminobutanoate Degradation
Evidence in the reference record: computational

Summary (from the reference record of this pathway):
General background: 4-aminobutyrate (syn. γ-aminobutyrate - GABA), a non-protein amino acid represents an important component of the free amino acid pool in plants [PMID 10529826]. It has been demonstrated that GABA is involved in many physiological incidents in plants such as stress protection, contribution to C:N balance, regulation of cytosolic pH, defense against pathogens, and a role of osmoregulation in the cell (for comprehensive review see [PMID 15003233]. In addition a new role has been attributed to GABA, the role of a signaling compound involved in plant glutamate regulation [PMID 14624837] [PMID 15003233]. About the pathway: The degradation of γ:-aminobutyrate (also referred to as GABA shunt) comprises basically three enzymatic steps, a decarboyxlation step from glutamate (compare L-glutamate degradation IV), a transamination step that converts GABA into succinic semialdehyde followed by a dehydrogenase that forms succinate. Succinate than may enter the TCA cycle II (plants and fungi) which is a central component of carbohydrate metabolism. The following enzyme, succinic semialdehyde dehydrogenase (SSADH) can catalyze the turnover of the semialdehyde to succinate either using NAD or NADP as cofactors. So far only the NAD-dependent succinic semialdehyde dehydrogenase has been identified and characterized in <Arabidopsis thaliana [PMID 12740438] [PMID 10517851]. Arabiodpsis mutants deficient in SSADH are characterized by the accumulation of reactive oxygen intermediates (ROI) that causes necrotic lesions and dwarfism. Moreover these plants accumulate γ-hydroxybutyrate a side product which may be the reason for observed aberrant phenotypes indicating a possible relationship between GABA shunt and the occurrence of ROI [PMID 15642352]. About This Pathway 4-aminobutanoate is a neurotransmitter inhibitor and is known to lower the blood pressure in humans [PMID 12627188]. The foods containing 4-aminobutanoate or GABA receives a lot of attention due to their known human health benefits. Wheat germ, wine and chocolate are some of the food products containing 4-aminobutanoate. Several plants synthesize GABA under stress conditions such as anaerobic conditions, low pH, low or high temperatures, darkness, and mechanical manipulation. GABA in plants provides protection against oxidative stress, and is also involved in pollen growth and development. Solanum lycopersicum plants have relatively higher levels of GABA [PMID 17955994], the molecular mechanism underlying GABA accumulation and catabolism is only now being revealed with several enzymes in this pathways being cloned and characterized [PMID 18713763]. It is currently assumed that the main GABA transaminase in plants utilizes pyruvate rather than 2-ketoglutarate. In Arabidopsis thaliana, only the AT3G22200-LER gene, which encodes a pyruvate-dependent transminase (GABA-TP), have been isolated. In an in vitro study, recombinant Arabidopsis GABA-TP used pyruvate and glyoxylate but not 2;-ketoglutarate as an amine acceptor. The GABA contents in flowers of an Arabidopsis GABA-TP-disrupted mutant were 100-fold higher than those measured in wild-type plants [PMID 12859897]. Transaminase activity has also been studied in soybean seeds, rice roots, tobacco leaves, radish mature leaves, tomato leaves and potato tubers, and in all of these cases, pyruvate-dependent activities were 1.2-19 times higher than 2-ketoglutarate-dependent activities [PMID 16658005, 16663565]. The dehydrogenases studied from plants so far appear to prefer NAD [PMID 18713763].
